Organism: Triticum turgidum
Source: MapMan bin assignment (PLAZA 5.0)

Genes assigned to this bin (4):
TRITD3Av1G167680, TRITD3Bv1G146030, TRITD4Av1G020740, TRITD4Bv1G149620

MapMan bin: Cellular respiration > oxidative phosphorylation > cytochrome c reductase complex > peptidase component MPP heterodimer > subunit beta
Identifier: 2.4.3.3.2
Parent bin: Cellular respiration > oxidative phosphorylation > cytochrome c reductase complex > peptidase component MPP heterodimer
